Phytohormone action > salicylic acid
Medicago truncatula, MapMan bin assignment (PLAZA 5.0)

Identifier: 11.8
Parent bin: Phytohormone action
Child terms with annotated genes: Phytohormone action > salicylic acid > biosynthesis (2); Phytohormone action > salicylic acid > perception and signal transduction (3); Phytohormone action > salicylic acid > conjugation and degradation (2); Phytohormone action > salicylic acid > transport (5)

Phytohormone action > salicylic acid > biosynthesis (2):
Medtr4g076520, Medtr7g011400

Phytohormone action > salicylic acid > perception and signal transduction (3):
Medtr2g028950 Medtr2g039880 Medtr5g090770

Phytohormone action > salicylic acid > conjugation and degradation (2):
- Medtr8g024120
- Medtr8g088560

Phytohormone action > salicylic acid > transport (5):
Medtr4g071445 Medtr4g071370 Medtr4g071390 Medtr4g071465 Medtr4g071420
